# Phytohormone action > signalling peptides > NCRP (non-cysteine-rich-peptide) category > CLE-TDIF-peptide activity

Organism: Spirodela polyrhiza
Source: MapMan bin assignment (PLAZA 5.0)

Phytohormone action > signalling peptides > NCRP (non-cysteine-rich-peptide) category > CLE-TDIF-peptide activity > TDIF-peptide receptor (PXY) (1):
Spipo1G0083600

Identifier: 11.10.1.9
Parent bin: Phytohormone action > signalling peptides > NCRP (non-cysteine-rich-peptide) category
Child terms with annotated genes: Phytohormone action > signalling peptides > NCRP (non-cysteine-rich-peptide) category > CLE-TDIF-peptide activity > TDIF-peptide receptor (PXY) (1)
